Organism: Avicennia marina
Source: MapMan bin assignment (PLAZA 5.0)

Genes assigned to this bin (3):
- MSTRG.20048
- MSTRG.23284
- MSTRG.2507

MapMan bin: Chromatin organisation > DNA methylation > RNA-directed DNA methylation (RdDM) pathway > non-canonical RdDM pathway > protein factor (NERD)
Identifier: 12.5.1.15.1
Parent bin: Chromatin organisation > DNA methylation > RNA-directed DNA methylation (RdDM) pathway > non-canonical RdDM pathway
